AMP biosynthesis via salvage pathway in Rhodococcus equi 103S

Class: Purine metabolism. Proteins placed by automatic annotation (unreviewed entries).

Sub-pathway: AMP from ADP
Step 1 of 1: adenylate kinase (EC 2.7.4.3). Genes: adk (REQ_35650, A0A3S5YAM8)
  AMP + ATP = 2 ADP [RHEA:12973]

Sub-pathway: AMP from adenine
Step 1 of 1: adenine phosphoribosyltransferase (EC 2.4.2.7). Genes: apt (REQ_20930, A0A3S5Y6P4)
  AMP + diphosphate = 5-phospho-alpha-D-ribose 1-diphosphate + adenine [RHEA:16609]
